MapMan bin: Vesicle trafficking > Golgi-ER retrograde trafficking > Coat protein I (COPI) coatomer machinery > coat protein complex > cargo adaptor F-subcomplex
Species: Citrus clementina
Database: MapMan bin assignment (PLAZA 5.0)
Identifier: 22.2.1.1.4
Parent bin: Vesicle trafficking > Golgi-ER retrograde trafficking > Coat protein I (COPI) coatomer machinery > coat protein complex
Child terms with annotated genes: Vesicle trafficking > Golgi-ER retrograde trafficking > Coat protein I (COPI) coatomer machinery > coat protein complex > cargo adaptor F-subcomplex > subunit beta (2); Vesicle trafficking > Golgi-ER retrograde trafficking > Coat protein I (COPI) coatomer machinery > coat protein complex > cargo adaptor F-subcomplex > subunit gamma (1); Vesicle trafficking > Golgi-ER retrograde trafficking > Coat protein I (COPI) coatomer machinery > coat protein complex > cargo adaptor F-subcomplex > subunit delta (1); Vesicle trafficking > Golgi-ER retrograde trafficking > Coat protein I (COPI) coatomer machinery > coat protein complex > cargo adaptor F-subcomplex > subunit zeta (2)

Vesicle trafficking > Golgi-ER retrograde trafficking > Coat protein I (COPI) coatomer machinery > coat protein complex > cargo adaptor F-subcomplex > subunit beta (2):
- LOC18054108 (coatomer subunit beta-1)
- LOC18054109 (coatomer subunit beta-1)

Vesicle trafficking > Golgi-ER retrograde trafficking > Coat protein I (COPI) coatomer machinery > coat protein complex > cargo adaptor F-subcomplex > subunit gamma (1):
LOC18033912

Vesicle trafficking > Golgi-ER retrograde trafficking > Coat protein I (COPI) coatomer machinery > coat protein complex > cargo adaptor F-subcomplex > subunit delta (1):
LOC18052007

Vesicle trafficking > Golgi-ER retrograde trafficking > Coat protein I (COPI) coatomer machinery > coat protein complex > cargo adaptor F-subcomplex > subunit zeta (2):
- LOC18037712 (coatomer subunit zeta-2)
- LOC18053249 (coatomer subunit zeta-1)
